Phospholipid metabolism in Candidatus Pantoea varia

Class: Lipid metabolism. Proteins placed by automatic annotation (unreviewed entries).

Member: acyl phosphate:glycerol-3-phosphate acyltransferase (EC 2.3.1.275). Genes: plsY (SAMN05428971_3603, A0A1I5G7F7)
  an acyl phosphate + sn-glycerol 3-phosphate = a 1-acyl-sn-glycero-3-phosphate + phosphate [RHEA:34075]
Member: phosphate acyltransferase (EC 2.3.1.274). Genes: plsX (SAMN05428971_1530, A0A1I4ZA03)
  a fatty acyl-[ACP] + phosphate = an acyl phosphate + holo-[ACP] [RHEA:42292]
